EMBL GEMs Rhodococcus yunnanensis NBRC 103083: Transport, Inner Membrane
Organism: Rhodococcus yunnanensis NBRC 103083
131 reactions and 92 genes.
The model file names no subsystems; reactions are grouped by the subsystem or pathway that their identifiers have in BiGG, VMH, KEGG or MetaCyc, so a group may be only a fragment of its pathway.

- 1,2-Diacyl-sn-glycerol (dioctadecanoyl, n-C18:0) [periplasm] -> 1,2-Diacyl-sn-glycerol (dioctadecanoyl, n-C18:0) [cytosol]. 1,2 diacylglycerol transport via flipping (periplasm to cytoplasm, n-C18:0), no gene assigned.
- 2-tetradecanoyl-sn-glycerol 3-phosphate [periplasm] -> 2-tetradecanoyl-sn-glycerol 3-phosphate [cytosol]. 2-Acyl-sn-glycero-3-phosphatidate (n-C14:0) transporter via facilitated diffusion (periplasm), no gene assigned.
- 2-tetradec-7-enoyl-sn-glycerol 3-phosphate [periplasm] -> 2-tetradec-7-enoyl-sn-glycerol 3-phosphate [cytosol]. 2-Acyl-sn-glycero-3-phosphatidate (n-C14:1) transporter via facilitated diffusion (periplasm), no gene assigned.
- 2-hexadec-9-enoyl-sn-glycerol 3-phosphate [periplasm] -> 2-hexadec-9-enoyl-sn-glycerol 3-phosphate [cytosol]. 2-Acyl-sn-glycero-3-phosphatidate (n-C16:1) transporter via facilitated diffusion (periplasm), no gene assigned.
- 2-octadec-11-enoyl-sn-glycerol 3-phosphate [periplasm] -> 2-octadec-11-enoyl-sn-glycerol 3-phosphate [cytosol]. 2-Acyl-sn-glycero-3-phosphatidate (n-C18:1) transporter via facilitated diffusion (periplasm), no gene assigned.
- 2-Acyl-sn-glycero-3-phosphoethanolamine (n-C12:0) [periplasm] -> 2-Acyl-sn-glycero-3-phosphoethanolamine (n-C12:0) [cytosol]. 2-Acyl-sn-glycero-3-phosphoethanolamine (n-C12:0) transporter via facilitated diffusion (periplasm), no gene assigned.
- 2-Acyl-sn-glycero-3-phosphoethanolamine (n-C14:0) [periplasm] -> 2-Acyl-sn-glycero-3-phosphoethanolamine (n-C14:0) [cytosol]. 2-Acyl-sn-glycero-3-phosphoethanolamine (n-C14:0) transporter via facilitated diffusion (periplasm), no gene assigned.
- 2-Acyl-sn-glycero-3-phosphoethanolamine (n-C14:1) [periplasm] -> 2-Acyl-sn-glycero-3-phosphoethanolamine (n-C14:1) [cytosol]. 2-Acyl-sn-glycero-3-phosphoethanolamine (n-C14:1) transporter via facilitated diffusion (periplasm), no gene assigned.
- 2-Acyl-sn-glycero-3-phosphoethanolamine (n-C16:0) [periplasm] -> 2-Acyl-sn-glycero-3-phosphoethanolamine (n-C16:0) [cytosol]. 2-Acyl-sn-glycero-3-phosphoethanolamine (n-C16:0) transporter via facilitated diffusion (periplasm), no gene assigned.
- 2-Acyl-sn-glycero-3-phosphoethanolamine (n-C16:1) [periplasm] -> 2-Acyl-sn-glycero-3-phosphoethanolamine (n-C16:1) [cytosol]. 2-Acyl-sn-glycero-3-phosphoethanolamine (n-C16:1) transporter via facilitated diffusion (periplasm), no gene assigned.
- 2-Acyl-sn-glycero-3-phosphoethanolamine (n-C18:0) [periplasm] -> 2-Acyl-sn-glycero-3-phosphoethanolamine (n-C18:0) [cytosol]. 2-Acyl-sn-glycero-3-phosphoethanolamine (n-C18:0) transporter via facilitated diffusion (periplasm), no gene assigned.
- 2-Acyl-sn-glycero-3-phosphoethanolamine (n-C18:1) [periplasm] -> 2-Acyl-sn-glycero-3-phosphoethanolamine (n-C18:1) [cytosol]. 2-Acyl-sn-glycero-3-phosphoethanolamine (n-C18:1) transporter via facilitated diffusion (periplasm), no gene assigned.
- 2-Acyl-sn-glycero-3-phosphoglycerol (n-C12:0) [periplasm] -> 2-Acyl-sn-glycero-3-phosphoglycerol (n-C12:0) [cytosol]. 2-Acyl-sn-glycero-3-phosphoglycerol (n-C12:0) transporter via facilitated diffusion (periplasm), no gene assigned.
- 2-Acyl-sn-glycero-3-phosphoglycerol (n-C14:0) [periplasm] -> 2-Acyl-sn-glycero-3-phosphoglycerol (n-C14:0) [cytosol]. 2-Acyl-sn-glycero-3-phosphoglycerol (n-C14:0) transporter via facilitated diffusion (periplasm), no gene assigned.
- 2-Acyl-sn-glycero-3-phosphoglycerol (n-C14:1) [periplasm] -> 2-Acyl-sn-glycero-3-phosphoglycerol (n-C14:1) [cytosol]. 2-Acyl-sn-glycero-3-phosphoglycerol (n-C14:1) transporter via facilitated diffusion (periplasm), no gene assigned.
- 2-Acyl-sn-glycero-3-phosphoglycerol (n-C16:0) [periplasm] -> 2-Acyl-sn-glycero-3-phosphoglycerol (n-C16:0) [cytosol]. 2-Acyl-sn-glycero-3-phosphoglycerol (n-C16:0) transporter via facilitated diffusion (periplasm), no gene assigned.
- 2-Acyl-sn-glycero-3-phosphoglycerol (n-C16:1) [periplasm] -> 2-Acyl-sn-glycero-3-phosphoglycerol (n-C16:1) [cytosol]. 2-Acyl-sn-glycero-3-phosphoglycerol (n-C16:1) transporter via facilitated diffusion (periplasm), no gene assigned.
- 2-Acyl-sn-glycero-3-phosphoglycerol (n-C18:0) [periplasm] -> 2-Acyl-sn-glycero-3-phosphoglycerol (n-C18:0) [cytosol]. 2-Acyl-sn-glycero-3-phosphoglycerol (n-C18:0) transporter via facilitated diffusion (periplasm), no gene assigned.
- 2-Acyl-sn-glycero-3-phosphoglycerol (n-C18:1) [periplasm] -> 2-Acyl-sn-glycero-3-phosphoglycerol (n-C18:1) [cytosol]. 2-Acyl-sn-glycero-3-phosphoglycerol (n-C18:1) transporter via facilitated diffusion (periplasm), no gene assigned.
- H+ [periplasm] + 2-Dehydro-D-gluconate [periplasm] -> H+ [cytosol] + 2-Dehydro-D-gluconate [cytosol]. 2DHGLCNkt tpp, no gene assigned.
- H+ [periplasm] + 4-Hydroxyphenylacetate [periplasm] -> H+ [cytosol] + 4-Hydroxyphenylacetate [cytosol]. 4 hydroxyphenylacetate transport in via proton symport periplasm, encoded by WP_072805732.1 or WP_072807228.1 or WP_084727296.1.
- Acetate [periplasm] + H+ [periplasm] <-> Acetate [cytosol] + H+ [cytosol]. Acetate reversible transport via proton symport (periplasm), encoded by WP_072805354.1.
- Acetate [periplasm] + Sodium [periplasm] <-> Acetate [cytosol] + Sodium [cytosol]. Na+/Acetate symport (periplasm), encoded by WP_072805354.1.
- 2-Oxoglutarate [periplasm] + H+ [periplasm] <-> 2-Oxoglutarate [cytosol] + H+ [cytosol]. 2-oxoglutarate reversible transport via symport (periplasm), encoded by WP_072803458.1.
- ATP [cytosol] + H2O [cytosol] + D-Alanyl-D-alanine [periplasm] -> ADP [cytosol] + D-Alanyl-D-alanine [cytosol] + H+ [cytosol] + Phosphate [cytosol]. D-alanyl-D-alanine (DalaDala) transport via ABC system (periplasm), encoded by (WP_072801794.1 and WP_072802442.1 and WP_072803602.1 and WP_072806085.1 and WP_084727783.1) or (WP_072802443.1 and WP_072803176.1 and WP_072804759.1 and WP_072804761.1 and WP_084727782.1) or (WP_072802443.1 and WP_072804759.1 and WP_072804761.1 and WP_084727378.1 and WP_084727782.1) or (WP_072804753.1 and WP_072804759.1 and WP_072804761.1 and WP_084727782.1 and WP_084727837.1).
- Allantoin [periplasm] + H+ [periplasm] <-> Allantoin [cytosol] + H+ [cytosol]. Allantoin transport in via proton symport (periplasm), encoded by WP_084727304.1.
- Arsenite [cytosol] + Sodium [periplasm] -> Sodium [cytosol] + Arsenite [periplasm]. Arsenite transporter via sodium antiport (periplasm), encoded by WP_072803530.1.
- Arsenite [cytosol] + ATP [cytosol] + H2O [cytosol] -> ADP [cytosol] + H+ [cytosol] + Phosphate [cytosol] + Arsenite [periplasm]. Arsenite efflux via ATP hydrolysis (periplasm) (EC 3.6.3.16), encoded by WP_072802358.1.
- L-Aspartate [periplasm] + H+ [periplasm] -> L-Aspartate [cytosol] + H+ [cytosol]. L-aspartate transport in via proton symport (periplasm), encoded by WP_072806493.1.
- H+ [periplasm] + Butanol [periplasm] <-> H+ [cytosol] + Butanol [cytosol]. Butanol transport via proton symport (periplasm), no gene assigned.
- ATP [cytosol] + H2O [cytosol] + Butanesulfonate [periplasm] -> ADP [cytosol] + Butanesulfonate [cytosol] + H+ [cytosol] + Phosphate [cytosol]. Butanesulfonate transport via ABC system (periplasm), encoded by (WP_072803595.1 and WP_072803862.1 and WP_072804031.1) or (WP_072803861.1 and WP_072803862.1 and WP_072804031.1) or (WP_072803899.1 and WP_072805948.1 and WP_072806011.1) or (WP_072805948.1 and WP_072806011.1 and WP_084727335.1).
- Butyrate (n-C4:0) [periplasm] + H+ [periplasm] <-> Butyrate (n-C4:0) [cytosol] + H+ [cytosol]. Butyrate transport via proton symport, reversible (periplasm), encoded by WP_072801716.1 or WP_072805354.1.
- Butyrate (n-C4:0) [periplasm] + Sodium [periplasm] -> Butyrate (n-C4:0) [cytosol] + Sodium [cytosol]. Butyrate transport via sodium symport (periplasm), encoded by WP_072805354.1.
- ATP [cytosol] + H2O [cytosol] + Calcium [periplasm] -> ADP [cytosol] + Calcium [cytosol] + H+ [cytosol] + Phosphate [cytosol]. Calcium transport via ABC system (periplasm) (EC 3.6.3.8), encoded by WP_072804219.1 or WP_072805346.1.
- ATP [cytosol] + H2O [cytosol] + Cys-Gly [periplasm] -> ADP [cytosol] + Cys-Gly [cytosol] + H+ [cytosol] + Phosphate [cytosol]. L-Cysteinylglycine (Cys-Gly) transport via ABC system (periplasm), encoded by (WP_072802443.1 and WP_072803176.1 and WP_072804759.1 and WP_072804761.1 and WP_084727782.1) or (WP_072802443.1 and WP_072804759.1 and WP_072804761.1 and WP_084727378.1 and WP_084727782.1) or (WP_072804753.1 and WP_072804759.1 and WP_072804761.1 and WP_084727782.1 and WP_084727837.1).
- ATP [cytosol] + H2O [cytosol] + Choline [periplasm] -> ADP [cytosol] + Choline [cytosol] + H+ [cytosol] + Phosphate [cytosol]. Choline transport via ABC system (periplasm), encoded by WP_072802347.1 and WP_072802348.1 and WP_072803627.1.
- ATP [cytosol] + H2O [cytosol] + L-Carnitine [periplasm] -> ADP [cytosol] + L-Carnitine [cytosol] + H+ [cytosol] + Phosphate [cytosol]. L-carnitine transport via ABC system (periplasm), encoded by WP_072802347.1 and WP_072802348.1 and WP_072803627.1.
- L-Carnitine [periplasm] + H+ [periplasm] <-> L-Carnitine [cytosol] + H+ [cytosol]. L-carnitine outward transport (H+ antiport), encoded by WP_072802252.1.
- ATP [cytosol] + H2O [cytosol] + Crotonobetaine [periplasm] -> ADP [cytosol] + Crotonobetaine [cytosol] + H+ [cytosol] + Phosphate [cytosol]. Crotonobetaine transport via ABC system (periplasm), no gene assigned.
- Crotonobetaine [periplasm] + H+ [periplasm] <-> Crotonobetaine [cytosol] + H+ [cytosol]. Cronobetaine outward transport (H+ antiport), encoded by WP_072802252.1.
- ATP [cytosol] + H2O [cytosol] + Ethanesulfonate [periplasm] -> ADP [cytosol] + Ethanesulfonate [cytosol] + H+ [cytosol] + Phosphate [cytosol]. Ethanesulfonate transport via ABC system (periplasm), encoded by (WP_072803899.1 and WP_072805948.1 and WP_072806011.1) or (WP_072803902.1 and WP_072805948.1 and WP_084727335.1) or (WP_072805948.1 and WP_072806011.1 and WP_084727335.1).
- GTP [cytosol] + H2O [cytosol] + Fe3+ [periplasm] -> Fe3+ [cytosol] + GDP [cytosol] + H+ [cytosol] + Phosphate [cytosol]. Iron (III) transport via ABC system (GTP) (periplasm), encoded by WP_072802296.1.
- ATP [cytosol] + Enterochelin [cytosol] + H2O [cytosol] -> ADP [cytosol] + H+ [cytosol] + Phosphate [cytosol] + Enterochelin [periplasm]. Enterochelin transport2 via ABC system periplasm, encoded by WP_084727856.1.
- Enterochelin [cytosol] + H+ [periplasm] -> H+ [cytosol] + Enterochelin [periplasm]. Enterochelin transport (secretion), encoded by WP_072805445.1 or WP_084727528.1.
- Formamide [cytosol] <-> Formamide [periplasm]. Formamide transport, no gene assigned.
- D-Fructuronate [periplasm] + H+ [periplasm] <-> D-Fructuronate [cytosol] + H+ [cytosol]. D-fructuronate transport via proton symport, reversible (periplasm), no gene assigned.
- D-Galactarate [periplasm] + H+ [periplasm] <-> D-Galactarate [cytosol] + H+ [cytosol]. D-galactarte transport via proton symport, reversible (periplasm), encoded by WP_072805615.1.
- D-Galactose [periplasm] + H+ [periplasm] -> D-Galactose [cytosol] + H+ [cytosol]. D-galactose transport in via proton symport (periplasm), encoded by WP_072807248.1.
- D-Galacturonate [periplasm] + H+ [periplasm] <-> D-Galacturonate [cytosol] + H+ [cytosol]. D-galacturonate transport via proton symport, reversible (periplasm), no gene assigned.
- D-Gluconate [periplasm] + H+ [periplasm] <-> D-Gluconate [cytosol] + H+ [cytosol]. D-gluconate transport via proton symport, reversible (periplasm), encoded by WP_072806523.1.
- D-Glucose [periplasm] + H+ [periplasm] -> D-Glucose [cytosol] + H+ [cytosol]. D-glucose transport in via proton symport (periplasm), encoded by WP_072801969.1 or WP_072807248.1.
- L-Glutamate [periplasm] + H+ [periplasm] <-> L-Glutamate [cytosol] + H+ [cytosol]. L-glutamate transport via proton symport, reversible (periplasm), encoded by WP_072806493.1.
- ATP [cytosol] + H2O [cytosol] + Glycine betaine [periplasm] -> ADP [cytosol] + Glycine betaine [cytosol] + H+ [cytosol] + Phosphate [cytosol]. Glycine betaine transport via ABC system (periplasm), encoded by WP_072802347.1 and WP_072802348.1 and WP_072803627.1.
- Glycine betaine [periplasm] + H+ [periplasm] -> Glycine betaine [cytosol] + H+ [cytosol]. Glycine betaine transport via proton symport (periplasm), encoded by WP_072802252.1.
- Glycolate [periplasm] + H+ [periplasm] <-> Glycolate [cytosol] + H+ [cytosol]. Glycolate transport via proton symport, reversible (periplasm), no gene assigned.
- Glycolate [periplasm] + Sodium [periplasm] -> Glycolate [cytosol] + Sodium [cytosol]. Glycolate transport via sodium symport (periplasm), encoded by WP_072805354.1.
- Glycerol [cytosol] <-> Glycerol [periplasm]. Glycerol transport via channel (periplasm), encoded by WP_072807285.1 (can also be spontaneous).
- H2O [periplasm] <-> H2O [cytosol]. H2O transport via diffusion (periplasm), encoded by WP_072802466.1 (can also be spontaneous).
- H+ [periplasm] + Hexanoate (n-C6:0) [periplasm] <-> H+ [cytosol] + Hexanoate (n-C6:0) [cytosol]. Hexanoate transport via proton symport, reversible (periplasm), encoded by WP_072801716.1.
- ATP [cytosol] + H2O [cytosol] + L-Histidine [periplasm] -> ADP [cytosol] + H+ [cytosol] + L-Histidine [cytosol] + Phosphate [cytosol]. L-histidine transport via ABC system (periplasm) (EC 3.6.3.21), encoded by (WP_072805086.1 and WP_072805493.1) or (WP_072806407.1 and WP_072807388.1 and WP_072807389.1 and WP_072807390.1 and WP_072807391.1).
- H+ [periplasm] + L-Histidine [periplasm] <-> H+ [cytosol] + L-Histidine [cytosol]. L-histidine reversible transport via proton symport (periplasm), no gene assigned.
- H+ [periplasm] + Isocitrate [periplasm] <-> H+ [cytosol] + Isocitrate [cytosol]. ICITt kt, encoded by WP_072802739.1 or WP_072805974.1.
- ATP [cytosol] + H2O [cytosol] + L-Isoleucine [periplasm] -> ADP [cytosol] + H+ [cytosol] + L-Isoleucine [cytosol] + Phosphate [cytosol]. L-isoleucine transport via ABC system (periplasm), encoded by WP_072801618.1 and WP_072801620.1 and WP_072806121.1 and WP_072806123.1 and WP_084727066.1.
- Myo-Inositol [periplasm] + Sodium [periplasm] -> Myo-Inositol [cytosol] + Sodium [cytosol]. Na+/myo-inositol symporter (periplasm), encoded by WP_072804224.1.
- ATP [cytosol] + H2O [cytosol] + Isethionic acid [periplasm] -> ADP [cytosol] + H+ [cytosol] + Isethionic acid [cytosol] + Phosphate [cytosol]. Isethionate transport via ABC system (periplasm), encoded by (WP_072803595.1 and WP_072803862.1 and WP_072804031.1) or (WP_072803861.1 and WP_072803862.1 and WP_072804031.1) or (WP_072803899.1 and WP_072805948.1 and WP_072806011.1) or (WP_072803902.1 and WP_072805948.1 and WP_084727335.1) or (WP_072805948.1 and WP_072806011.1 and WP_084727335.1).
- Lactose [cytosol] + H+ [periplasm] -> H+ [cytosol] + Lactose [periplasm]. Lactose transport via proton aniport (periplasm), encoded by WP_072806365.1 or WP_072807224.1.
- ATP [cytosol] + H2O [cytosol] + L-Leucine [periplasm] -> ADP [cytosol] + H+ [cytosol] + L-Leucine [cytosol] + Phosphate [cytosol]. L-leucine transport via ABC system (periplasm), encoded by (WP_072801618.1 and WP_072801620.1 and WP_072806121.1 and WP_072806123.1 and WP_084727066.1) or (WP_072806407.1 and WP_072807388.1 and WP_072807389.1 and WP_072807390.1 and WP_072807391.1).
- H+ [periplasm] + Mn2+ [periplasm] -> H+ [cytosol] + Mn2+ [cytosol]. Manganese (Mn+2) transport in via proton symport (periplasm), encoded by WP_072802089.1 and WP_072802090.1 and WP_072802091.1.
- M-Xylene [periplasm] <-> M-Xylene [cytosol]. XYLtpp, no gene assigned.
- ATP [cytosol] + H2O [cytosol] + 1,2-didodecanoyl-sn-glycerol 3-phosphate [cytosol] -> ADP [cytosol] + H+ [cytosol] + Phosphate [cytosol] + 1,2-didodecanoyl-sn-glycerol 3-phosphate [periplasm]. Phosphatidate transport via ABC system (n-C12:0, periplasm), encoded by WP_084727193.1 or WP_084727231.1.
- ATP [cytosol] + H2O [cytosol] + 1,2-ditetradecanoyl-sn-glycerol 3-phosphate [cytosol] -> ADP [cytosol] + H+ [cytosol] + Phosphate [cytosol] + 1,2-ditetradecanoyl-sn-glycerol 3-phosphate [periplasm]. Phosphatidate transport via ABC system (n-C14:0, periplasm), encoded by WP_084727193.1 or WP_084727231.1.
- ATP [cytosol] + H2O [cytosol] + 1,2-ditetradec-7-enoyl-sn-glycerol 3-phosphate [cytosol] -> ADP [cytosol] + H+ [cytosol] + Phosphate [cytosol] + 1,2-ditetradec-7-enoyl-sn-glycerol 3-phosphate [periplasm]. Phosphatidate transport via ABC system (n-C14:1, periplasm), encoded by WP_084727193.1 or WP_084727231.1.
- ATP [cytosol] + H2O [cytosol] + 1,2-dihexadec-9-enoyl-sn-glycerol 3-phosphate [cytosol] -> ADP [cytosol] + H+ [cytosol] + Phosphate [cytosol] + 1,2-dihexadec-9-enoyl-sn-glycerol 3-phosphate [periplasm]. Phosphatidate transport via ABC system (n-C16:1, periplasm), encoded by WP_084727193.1 or WP_084727231.1.
- ATP [cytosol] + H2O [cytosol] + 1,2-dioctadecanoyl-sn-glycerol 3-phosphate [cytosol] -> ADP [cytosol] + H+ [cytosol] + Phosphate [cytosol] + 1,2-dioctadecanoyl-sn-glycerol 3-phosphate [periplasm]. Phosphatidate transport via ABC system (n-C18:0, periplasm), encoded by WP_084727193.1 or WP_084727231.1.
- ATP [cytosol] + H2O [cytosol] + 1,2-dioctadec-11-enoyl-sn-glycerol 3-phosphate [cytosol] -> ADP [cytosol] + H+ [cytosol] + Phosphate [cytosol] + 1,2-dioctadec-11-enoyl-sn-glycerol 3-phosphate [periplasm]. Phosphatidate transport via ABC system (n-C18:1, periplasm), encoded by WP_084727193.1 or WP_084727231.1.
- H+ [periplasm] + Phenylacetaldehyde [periplasm] <-> H+ [cytosol] + Phenylacetaldehyde [cytosol]. Phenylacetaldehyde reversible transport via proton symport (periplasm), no gene assigned.
- Sodium [periplasm] + Phenylacetic acid [periplasm] <-> Sodium [cytosol] + Phenylacetic acid [cytosol]. Phenylacetic acid transport via sodium symport MSF, no gene assigned.
- ATP [cytosol] + H2O [cytosol] + Phosphatidylethanolamine (didodecanoyl, n-C12:0) [cytosol] -> ADP [cytosol] + H+ [cytosol] + Phosphate [cytosol] + Phosphatidylethanolamine (didodecanoyl, n-C12:0) [periplasm]. Phosphatidylethanolamine transport via ABC system (n-C12:0, periplasm), encoded by WP_072804937.1 or WP_084727193.1 or WP_084727231.1.
- ATP [cytosol] + H2O [cytosol] + Phosphatidylethanolamine (ditetradecanoyl, n-C14:0) [cytosol] -> ADP [cytosol] + H+ [cytosol] + Phosphate [cytosol] + Phosphatidylethanolamine (ditetradecanoyl, n-C14:0) [periplasm]. Phosphatidylethanolamine transport via ABC system (n-C14:0, periplasm), encoded by WP_084727193.1 or WP_084727231.1.
- ATP [cytosol] + H2O [cytosol] + Phosphatidylethanolamine (ditetradec-7-enoyl, n-C14:1) [cytosol] -> ADP [cytosol] + H+ [cytosol] + Phosphate [cytosol] + Phosphatidylethanolamine (ditetradec-7-enoyl, n-C14:1) [periplasm]. Phosphatidylethanolamine transport via ABC system (n-C14:1, periplasm), encoded by WP_084727193.1 or WP_084727231.1.
- ATP [cytosol] + H2O [cytosol] + Phosphatidylethanolamine (dihexadecanoyl, n-C16:0) [cytosol] -> ADP [cytosol] + H+ [cytosol] + Phosphate [cytosol] + Phosphatidylethanolamine (dihexadecanoyl, n-C16:0) [periplasm]. Phosphatidylethanolamine transport via ABC system (n-C16:0, periplasm), encoded by WP_072804937.1 or WP_084727193.1 or WP_084727231.1.
- ATP [cytosol] + H2O [cytosol] + Phosphatidylethanolamine (dihexadec-9enoyl, n-C16:1) [cytosol] -> ADP [cytosol] + H+ [cytosol] + Phosphate [cytosol] + Phosphatidylethanolamine (dihexadec-9enoyl, n-C16:1) [periplasm]. Phosphatidylethanolamine transport via ABC system (n-C16:1, periplasm), encoded by WP_072804937.1 or WP_084727193.1 or WP_084727231.1.
- ATP [cytosol] + H2O [cytosol] + Phosphatidylethanolamine (dioctadecanoyl, n-C18:0) [cytosol] -> ADP [cytosol] + H+ [cytosol] + Phosphate [cytosol] + Phosphatidylethanolamine (dioctadecanoyl, n-C18:0) [periplasm]. Phosphatidylethanolamine transport via ABC system (n-C18:0, periplasm), encoded by WP_072804937.1 or WP_084727193.1 or WP_084727231.1.
- ATP [cytosol] + H2O [cytosol] + Phosphatidylethanolamine (dioctadec-11-enoyl, n-C18:1) [cytosol] -> ADP [cytosol] + H+ [cytosol] + Phosphate [cytosol] + Phosphatidylethanolamine (dioctadec-11-enoyl, n-C18:1) [periplasm]. Phosphatidylethanolamine transport via ABC system (n-C18:1, periplasm), encoded by WP_072804937.1 or WP_084727193.1 or WP_084727231.1.
- ATP [cytosol] + H2O [cytosol] + Phosphatidylglycerol (didodecanoyl, n-C12:0) [cytosol] -> ADP [cytosol] + H+ [cytosol] + Phosphate [cytosol] + Phosphatidylglycerol (didodecanoyl, n-C12:0) [periplasm]. Phosphatidylglycerol transport via ABC system (n-C12:0, periplasm), encoded by WP_084727193.1 or WP_084727231.1.
- ATP [cytosol] + H2O [cytosol] + Phosphatidylglycerol (ditetradecanoyl, n-C14:0) [cytosol] -> ADP [cytosol] + H+ [cytosol] + Phosphate [cytosol] + Phosphatidylglycerol (ditetradecanoyl, n-C14:0) [periplasm]. Phosphatidylglycerol transport via ABC system (n-C14:0, periplasm), encoded by WP_084727193.1 or WP_084727231.1.
- ATP [cytosol] + H2O [cytosol] + Phosphatidylglycerol (ditetradec-7-enoyl, n-C14:1) [cytosol] -> ADP [cytosol] + H+ [cytosol] + Phosphate [cytosol] + Phosphatidylglycerol (ditetradec-7-enoyl, n-C14:1) [periplasm]. Phosphatidylglycerol transport via ABC system (n-C14:1, periplasm), encoded by WP_084727193.1 or WP_084727231.1.
- ATP [cytosol] + H2O [cytosol] + Phosphatidylglycerol (dihexadecanoyl, n-C16:0) [cytosol] -> ADP [cytosol] + H+ [cytosol] + Phosphate [cytosol] + Phosphatidylglycerol (dihexadecanoyl, n-C16:0) [periplasm]. Phosphatidylglycerol transport via ABC system (n-C16:0, periplasm), encoded by WP_084727193.1 or WP_084727231.1.
- ATP [cytosol] + H2O [cytosol] + Phosphatidylglycerol (dihexadec-9-enoyl, n-C16:1) [cytosol] -> ADP [cytosol] + H+ [cytosol] + Phosphate [cytosol] + Phosphatidylglycerol (dihexadec-9-enoyl, n-C16:1) [periplasm]. Phosphatidylglycerol transport via ABC system (n-C16:1, periplasm), encoded by WP_084727193.1 or WP_084727231.1.
- ATP [cytosol] + H2O [cytosol] + Phosphatidylglycerol (dioctadecanoyl, n-C18:0) [cytosol] -> ADP [cytosol] + H+ [cytosol] + Phosphate [cytosol] + Phosphatidylglycerol (dioctadecanoyl, n-C18:0) [periplasm]. Phosphatidylglycerol transport via ABC system (n-C18:0, periplasm), encoded by WP_084727193.1 or WP_084727231.1.
- ATP [cytosol] + H2O [cytosol] + Phosphatidylglycerol (dioctadec-11-enoyl, n-C18:1) [cytosol] -> ADP [cytosol] + H+ [cytosol] + Phosphate [cytosol] + Phosphatidylglycerol (dioctadec-11-enoyl, n-C18:1) [periplasm]. Phosphatidylglycerol transport via ABC system (n-C18:1, periplasm), encoded by WP_084727193.1 or WP_084727231.1.
- ATP [cytosol] + H2O [cytosol] + Phosphatidylglycerophosphate (dihexadecanoyl, n-C16:0) [cytosol] -> ADP [cytosol] + H+ [cytosol] + Phosphate [cytosol] + Phosphatidylglycerophosphate (dihexadecanoyl, n-C16:0) [periplasm]. Phosphatidylglycerophosphate transport via ABC system (n-C16:0, periplasm), encoded by WP_072804937.1 or WP_084727193.1 or WP_084727231.1.
- ATP [cytosol] + H2O [cytosol] + Protoheme [cytosol] -> ADP [cytosol] + H+ [cytosol] + Phosphate [cytosol] + Protoheme [periplasm]. Protoheme transport via ABC system (periplasm) (EC 3.6.3.41), no gene assigned.
- ATP [cytosol] + H2O [cytosol] + L-Proline [periplasm] -> ADP [cytosol] + H+ [cytosol] + Phosphate [cytosol] + L-Proline [cytosol]. L-proline transport via ABC system (periplasm), encoded by (WP_072802347.1 and WP_072802348.1 and WP_072803627.1) or (WP_072806407.1 and WP_072807388.1 and WP_072807389.1 and WP_072807390.1 and WP_072807391.1).
- H+ [periplasm] + L-Proline [periplasm] <-> H+ [cytosol] + L-Proline [cytosol]. L-proline reversible transport via proton symport (periplasm), encoded by WP_072802252.1.
- ATP [cytosol] + H2O [cytosol] + L-Prolinylglycine [periplasm] -> ADP [cytosol] + H+ [cytosol] + Phosphate [cytosol] + L-Prolinylglycine [cytosol]. L-Prolinylglycine (Pro-Gly) transport via ABC system (periplasm), encoded by (WP_072802443.1 and WP_072803176.1 and WP_072804759.1 and WP_072804761.1 and WP_084727782.1) or (WP_072802443.1 and WP_072804759.1 and WP_072804761.1 and WP_084727378.1 and WP_084727782.1) or (WP_072804753.1 and WP_072804759.1 and WP_072804761.1 and WP_084727782.1 and WP_084727837.1).
- ATP [cytosol] + H2O [cytosol] + Putrescine [periplasm] -> ADP [cytosol] + H+ [cytosol] + Phosphate [cytosol] + Putrescine [cytosol]. Putrescine transport via ABC system (periplasm) (EC 3.6.3.31), encoded by WP_072803206.1.
- H+ [periplasm] + Putrescine [periplasm] -> H+ [cytosol] + Putrescine [cytosol]. Putrescine transport in via proton symport, encoded by WP_072804304.1 or WP_072805373.1.
- P-methyltoluene [periplasm] <-> P-methyltoluene [cytosol]. P XYLtpp, no gene assigned.
- H+ [periplasm] + Pyruvate [periplasm] <-> H+ [cytosol] + Pyruvate [cytosol]. Pyruvate reversible transport via proton symport (periplasm), encoded by WP_072805354.1.
- Sodium [periplasm] + Pyruvate [periplasm] -> Sodium [cytosol] + Pyruvate [cytosol]. Pyruvate transport via sodium symport, encoded by WP_072805354.1.
- ATP [cytosol] + H2O [cytosol] + D-Ribose [periplasm] -> ADP [cytosol] + H+ [cytosol] + Phosphate [cytosol] + D-Ribose [cytosol]. D-ribose transport via ABC system (periplasm) (EC 3.6.3.17), encoded by WP_072804780.1.
- ATP [cytosol] + H2O [cytosol] + Salmochelin-S4 [cytosol] -> ADP [cytosol] + H+ [cytosol] + Phosphate [cytosol] + Salmochelin-S4 [periplasm]. Salmochelin S4 transport via ABC system periplasm, encoded by WP_084727856.1.
- H+ [periplasm] + L-Serine [periplasm] <-> H+ [cytosol] + L-Serine [cytosol]. L-serine reversible transport via proton symport (periplasm), no gene assigned.
- H+ [periplasm] + Shikimate [periplasm] -> H+ [cytosol] + Shikimate [cytosol]. Shikimate transport in via proton symport (periplasm), encoded by WP_072802832.1.
- ATP [cytosol] + H2O [cytosol] + Sulfoacetate [periplasm] -> ADP [cytosol] + H+ [cytosol] + Phosphate [cytosol] + Sulfoacetate [cytosol]. Sulfoacetate transport via ABC system (periplasm), encoded by (WP_072803899.1 and WP_072805948.1 and WP_072806011.1) or (WP_072805948.1 and WP_072806011.1 and WP_084727335.1).
- Succinate [cytosol] + L-tartrate [periplasm] <-> L-tartrate [cytosol] + Succinate [periplasm]. Tartrate/succinate antiporter (periplasm), no gene assigned.
- L-Threonine [cytosol] + H+ [periplasm] -> H+ [cytosol] + L-Threonine [periplasm]. L-threonine efflux transport via proton antiport (periplasm), encoded by WP_072802290.1.
- H+ [periplasm] + Uracil [periplasm] -> H+ [cytosol] + Uracil [cytosol]. Uracil transport in via proton symport (periplasm), encoded by WP_072802017.1.
- Urea [periplasm] <-> Urea [cytosol]. Urea transport via facilitate diffusion (periplasm), encoded by WP_072807285.1.
- ATP [cytosol] + H2O [cytosol] + L-Valine [periplasm] -> ADP [cytosol] + H+ [cytosol] + Phosphate [cytosol] + L-Valine [cytosol]. L-valine transport via ABC system (periplasm), encoded by WP_072801618.1 and WP_072801620.1 and WP_072806121.1 and WP_072806123.1 and WP_084727066.1.
- L-Arabinose [periplasm] + H+ [periplasm] <-> L-Arabinose [cytosol] + H+ [cytosol]. L-arabinose transport via proton symport (periplasm), encoded by WP_072807248.1.
- L-Arabinose [cytosol] + H+ [periplasm] -> H+ [cytosol] + L-Arabinose [periplasm]. L-arabinose transport via proton antiport (periplasm), encoded by WP_072806365.1 or WP_072807224.1.
- ATP [cytosol] + H2O [cytosol] + L-Arginine [periplasm] -> ADP [cytosol] + L-Arginine [cytosol] + H+ [cytosol] + Phosphate [cytosol]. L-arginine transport via ABC system (periplasm) (EC 3.6.3.21), encoded by WP_072805086.1 and WP_072805493.1.
- L-Arginine [cytosol] + H+ [periplasm] -> H+ [cytosol] + L-Arginine [periplasm]. L-arginine transport out via proton antiport (cytoplasm to periplasm), encoded by WP_072802374.1.
- H+ [periplasm] + Arsenate [periplasm] <-> Arsenate [cytosol] + H+ [cytosol]. Arsenate reversible transport via symport (periplasm), no gene assigned.
- Arsenate [cytosol] + Sodium [periplasm] -> Sodium [cytosol] + Arsenate [periplasm]. Arsenate transporter via sodium antiport (periplasm), encoded by WP_072803530.1.
- Citrate [cytosol] + H+ [periplasm] -> H+ [cytosol] + Citrate [periplasm]. Citrate transport out via proton antiport (periplasm), no gene assigned.
- Citrate [periplasm] + H+ [periplasm] -> Citrate [cytosol] + H+ [cytosol]. CITt kt, encoded by WP_072802739.1 or WP_072805974.1.
- D-Carnitine [periplasm] + H+ [periplasm] <-> D-Carnitine [cytosol] + H+ [cytosol]. D-carnitine outward transport (H+ antiport), encoded by WP_072802252.1.
- D-Carnitine [cytosol] + L-Carnitine [periplasm] -> L-Carnitine [cytosol] + D-Carnitine [periplasm]. L-carnitine/D-carnitine antiporter (periplasm), no gene assigned.
- ATP [cytosol] + H2O [cytosol] + L-Cysteine [periplasm] -> ADP [cytosol] + L-Cysteine [cytosol] + H+ [cytosol] + Phosphate [cytosol]. L-cysteine uptake via ABC system (periplasm) (EC 3.6.3.21), encoded by WP_072803876.1 and WP_072803877.1 and WP_072803878.1.
- L-Cysteine [cytosol] -> L-Cysteine [periplasm]. L-cysteine export via facilitated transport, encoded by WP_072802874.1.
- H+ [periplasm] + D Arabinose [periplasm] -> H+ [cytosol] + D Arabinose [cytosol]. D-arabinose transport via proton symport (periplasm), encoded by WP_072807248.1.
- H+ [periplasm] + D Arabinose [cytosol] -> H+ [cytosol] + D Arabinose [periplasm]. D-arabinose transport via proton antiport (periplasm), encoded by WP_072804782.1 or WP_072806365.1.
- ATP [cytosol] + Reduced glutathione [cytosol] + H2O [cytosol] -> ADP [cytosol] + H+ [cytosol] + Phosphate [cytosol] + Reduced glutathione [periplasm]. Glutathione export via ABC system (cytoplasm to periplasm), encoded by WP_072803959.1.
- ATP [cytosol] + H2O [cytosol] + Reduced glutathione [periplasm] -> ADP [cytosol] + Reduced glutathione [cytosol] + H+ [cytosol] + Phosphate [cytosol]. Reduced glutathione via ABC system (periplasm), encoded by (WP_072802443.1 and WP_072802444.1 and WP_072803889.1 and WP_072803933.1) or (WP_072802443.1 and WP_072802444.1 and WP_072803889.1 and WP_084727375.1) or (WP_072802443.1 and WP_072802444.1 and WP_072806784.1 and WP_084727375.1).
- ATP [cytosol] + H2O [cytosol] + L-Lysine [periplasm] -> ADP [cytosol] + H+ [cytosol] + L-Lysine [cytosol] + Phosphate [cytosol]. L-lysine transport via ABC system (periplasm) (EC 3.6.3.21), encoded by WP_072805086.1 and WP_072805493.1.
- L-Lysine [cytosol] + H+ [periplasm] -> H+ [cytosol] + L-Lysine [periplasm]. L-lysine transport out via proton antiport (cytoplasm to periplasm), encoded by WP_072802374.1 or WP_072803472.1.
- H+ [periplasm] + Melibiose [periplasm] -> H+ [cytosol] + Melibiose [cytosol]. Melibiose transport in via symport (periplasm), encoded by WP_084727588.1.
- Melibiose [cytosol] + H+ [periplasm] -> H+ [cytosol] + Melibiose [periplasm]. Melibiose transport in via antiport (periplasm), encoded by WP_072806365.1 or WP_072807224.1.

Genes: WP_072805732.1, WP_072807228.1, WP_084727296.1, WP_072805354.1, WP_072803458.1, WP_072801794.1, WP_072802442.1, WP_072803602.1, WP_072806085.1, WP_084727783.1, WP_072802443.1, WP_072803176.1, WP_072804759.1, WP_072804761.1, WP_084727782.1, WP_084727378.1, WP_072804753.1, WP_084727837.1, WP_084727304.1, WP_072807248.1, WP_072806365.1, WP_072807224.1, WP_072805086.1, WP_072805493.1, WP_072802374.1, WP_072803530.1, WP_072802358.1, WP_072806493.1, WP_072803595.1, WP_072803862.1, WP_072804031.1, WP_072803861.1, WP_072803899.1, WP_072805948.1, WP_072806011.1, WP_084727335.1, WP_072801716.1, WP_072804219.1, WP_072805346.1, WP_072802347.1, WP_072802348.1, WP_072803627.1, WP_072802739.1, WP_072805974.1, WP_072802252.1, WP_072803876.1, WP_072803877.1, WP_072803878.1, WP_072802874.1, WP_072804782.1, WP_072803902.1, WP_072802296.1, WP_084727856.1, WP_072805445.1, WP_084727528.1, WP_072805615.1, WP_072806523.1, WP_072801969.1, WP_072807285.1, WP_072803959.1, WP_072802444.1, WP_072803889.1, WP_072803933.1, WP_084727375.1, WP_072806784.1, WP_072802466.1, WP_072806407.1, WP_072807388.1, WP_072807389.1, WP_072807390.1, WP_072807391.1, WP_072801618.1, WP_072801620.1, WP_072806121.1, WP_072806123.1, WP_084727066.1, WP_072804224.1, WP_072803472.1, WP_084727588.1, WP_072802089.1, WP_072802090.1, WP_072802091.1, WP_084727193.1, WP_084727231.1, WP_072804937.1, WP_072803206.1, WP_072804304.1, WP_072805373.1, WP_072804780.1, WP_072802832.1, WP_072802290.1, WP_072802017.1